Inorganic Ion Transport and Metabolism in Candidatus Kinetoplastidibacterium crithidiae TCC036E
Subsystem of KBase model GCF_000340825.1, a genome-scale metabolic model of Candidatus Kinetoplastidibacterium crithidiae TCC036E. It holds 3 reactions.
The model file names no subsystems; reactions are grouped by the subsystem or pathway that their identifiers have in BiGG, VMH, KEGG or MetaCyc, so a group may be only a fragment of its pathway.

1. ATP phosphohydrolase (ferric-ion-transporting) (rxn05195_c0), EC 3.6.3.30, 7.2.2.e
   H2O [cytosol] + ATP [cytosol] + fe3 [extracellular space] => ADP [cytosol] + Phosphate [cytosol] + H+ [cytosol] + fe3 [cytosol]

2. Hydrogen sulfide oxidation (rxn08688_c0)
   Sulfate + H+ => 2 O2 + H2S  (cytosol)

3. Zn2+-exporting ATPase (rxn13918_c0), EC 3.6.3.5, 7.2.2.j
   ADP [cytosol] + Phosphate [cytosol] + Zn2+ [extracellular space] + H+ [cytosol] => H2O [cytosol] + ATP [cytosol] + Zn2+ [cytosol]